oocyte/zygote/embryo maturation arrest 4
Mus musculus, Rat Genome Database disease ontology annotations

An oocyte/zygote/embryo maturation arrest that is characterized by phenotypic variability, with some oocytes exhibiting maturation arrest at the germinal vesicle stage and others at the metaphase I stage. In some patients, a few oocytes progress to polar body I; those oocytes either undergo fertilization failure or, in those that are fertilized, early embryonic arrest and that has material basis in homozygous or compound heterozygous mutation in the PATL2 gene on chromosome 15q21.1.

Identifier: DOID:0061306
Synonyms: oocyte maturation defect 4; OOMD4; OZEMA4
Parent terms: is a autosomal recessive disease; is a oocyte/zygote/embryo maturation arrest; is a Female Infertility
Evidence codes: ISO sequence orthology

Genes annotated directly (1):
- Patl2 (protein associated with topoisomerase II homolog 2 (yeast)): ISO from OMIM; ISO from ClinVar PMID:24033266
